A KEGG organism pathway
Organism: Paraburkholderia fungorum (Prokaryotes > Bacteria > Betaproteobacteria > Paraburkholderia)
Genes are placed on KEGG's reference pathway by orthology. The organism may not use every step.

## Reaction sequence 1
Step 1: L-Glutamate => N-Acetyl-L-glutamate. Acetyl-CoA + L-Glutamate <=> CoA + N-Acetyl-L-glutamate (R00259, EC 2.3.1.1). Catalysed by glutamate N-acetyltransferase / amino-acid N-acetyltransferase: argJ (OI25_1957); amino-acid N-acetyltransferase: argA (OI25_2814).
Step 2: N-Acetyl-L-glutamate => N-Acetyl-L-glutamate 5-phosphate. ATP + N-Acetyl-L-glutamate <=> ADP + N-Acetyl-L-glutamate 5-phosphate (R02649, EC 2.7.2.8). Catalysed by acetylglutamate kinase: argB (OI25_1357).
Step 3: N-Acetyl-L-glutamate 5-phosphate => N-Acetyl-L-glutamate 5-semialdehyde. N-Acetyl-L-glutamate 5-semialdehyde + Orthophosphate + NADP+ <=> N-Acetyl-L-glutamate 5-phosphate + NADPH + H+ (R03443, EC 1.2.1.38). Catalysed by N-acetyl-gamma-glutamyl-phosphate reductase: argC (OI25_1722), argC (OI25_5695).
Step 4: N-Acetyl-L-glutamate 5-semialdehyde => N-Acetylornithine. N-Acetylornithine + 2-Oxoglutarate <=> N-Acetyl-L-glutamate 5-semialdehyde + L-Glutamate (R02283, EC 2.6.1.11). Catalysed by acetylornithine/N-succinyldiaminopimelate aminotransferase: OI25_2284.
Step 5: N-Acetylornithine => L-Ornithine. N-Acetylornithine + H2O <=> Acetate + L-Ornithine (R00669, EC 3.5.1.16). Catalysed by acetylornithine deacetylase: argE (OI25_3443). Alternatively: N-Acetylornithine + L-Glutamate <=> L-Ornithine + N-Acetyl-L-glutamate (R02282, EC 2.3.1.35). Catalysed by glutamate N-acetyltransferase / amino-acid N-acetyltransferase: argJ.

## Reaction sequence 2
Step 1: Carbamoyl phosphate + L-Ornithine => L-Citrulline. Carbamoyl phosphate + L-Ornithine <=> Orthophosphate + L-Citrulline (R01398, EC 2.1.3.3). Catalysed by ornithine carbamoyltransferase: argF (OI25_2217).
Step 2: L-Citrulline + L-Aspartate => N-(L-Arginino)succinate. ATP + L-Citrulline + L-Aspartate <=> AMP + Diphosphate + N-(L-Arginino)succinate (R01954, EC 6.3.4.5). Catalysed by argininosuccinate synthase: argG (OI25_2216).
Step 3: N-(L-Arginino)succinate => L-Arginine + Fumarate. N-(L-Arginino)succinate <=> Fumarate + L-Arginine (R01086, EC 4.3.2.1). Catalysed by argininosuccinate lyase: argH (OI25_666).

## Reaction sequence 3 (genes listed for only part of it)
Step 1: Ammonia => L-Glutamine. ATP + L-Glutamate + Ammonia <=> ADP + Orthophosphate + L-Glutamine (R00253, EC 6.3.1.2). Catalysed by glutamine synthetase: glnA (OI25_2822), OI25_3609, OI25_6717, OI25_6868.
Step 2: L-Glutamine => Carbamoyl phosphate. 2 ATP + L-Glutamine + HCO3- + H2O <=> 2 ADP + Orthophosphate + L-Glutamate + Carbamoyl phosphate (R00575, EC 6.3.5.5). Catalysed by carbamoyl-phosphate synthase large subunit: carB (OI25_2559); carbamoyl-phosphate synthase small subunit: carA (OI25_2558).
Step 3: Carbamoyl phosphate => L-Citrulline. Reaction R01398 (argF), as in step 1 of reaction sequence 2.
Step 4: L-Citrulline => N-(L-Arginino)succinate. Reaction R01954 (argG), as in step 2 of reaction sequence 2.
Step 5: N-(L-Arginino)succinate => L-Arginine. Reaction R01086 (argH), as in step 3 of reaction sequence 2.
Step 6: L-Arginine => CO2 + Ammonia. Reaction R13308. No gene is listed for this step.

## Further reactions
- N-Acetyl-L-citrulline => L-Citrulline. N-Acetyl-L-citrulline + H2O <=> Acetate + L-Citrulline (R09107, EC 3.5.1.16). Catalysed by acetylornithine deacetylase: argE.
- L-Glutamate <=> Ammonia. L-Glutamate + NAD+ + H2O <=> 2-Oxoglutarate + Ammonia + NADH + H+ (R00243, EC 1.4.1.2, 1.4.1.3). Catalysed by glutamate dehydrogenase (NAD(P)+): OI25_2047; glutamate dehydrogenase: OI25_6593.
- L-Glutamate <=> Ammonia. L-Glutamate + NADP+ + H2O <=> 2-Oxoglutarate + Ammonia + NADPH + H+ (R00248, EC 1.4.1.3). Catalysed by glutamate dehydrogenase (NAD(P)+): OI25_2047.
- L-Glutamine => Ammonia. L-Glutamine + H2O <=> L-Glutamate + Ammonia (R00256, EC 3.5.1.2, 6.3.5.5). Catalysed by glutaminase: glsA (OI25_6895); carbamoyl-phosphate synthase large subunit: carB; carbamoyl-phosphate synthase small subunit: carA.
- Urea <=> Urea-1-carboxylate. ATP + Urea + HCO3- <=> ADP + Orthophosphate + Urea-1-carboxylate (R00774, EC 6.3.4.6). Catalysed by urea/guanidine carboxylase: uca (OI25_3647).
- Urea-1-carboxylate => CO2. Urea-1-carboxylate + H2O <=> 2 CO2 + 2 Ammonia (R00005, EC 3.5.1.54). Catalysed by allophanate hydrolase: atzF (OI25_3648), atzF (OI25_7103).
- Urea => Ammonia + HCO3-. Urea + 2 H2O <=> HCO3- + 2 Ammonia (R13420, EC 3.5.1.5). Catalysed by urease subunit alpha: ureC (OI25_788); urease subunit beta: ureB (OI25_787); urease subunit gamma: ureA (OI25_786).
- 2-Oxoglutarate => L-Glutamate. L-Alanine + 2-Oxoglutarate <=> Pyruvate + L-Glutamate (R00258, EC 2.6.1.2). Catalysed by alanine-synthesizing transaminase: OI25_3353.

The pathway described above: Arginine biosynthesis - Paraburkholderia fungorum
KEGG pathway bfn00220
Class: Metabolism > Amino acid metabolism

## Modules complete in this genome
- Ornithine biosynthesis, glutamate => ornithine (M00028)
- Arginine biosynthesis, ornithine => arginine (M00844)
